Coenzyme metabolism > iron-sulfur cluster assembly machinery > plastidial SUF system > assembly phase > SUF-BCD scaffold complex
Manihot esculenta, MapMan bin assignment (MapMan store resource 540)

Identifier: 7.11.1.1.1
Parent bin: Coenzyme metabolism > iron-sulfur cluster assembly machinery > plastidial SUF system > assembly phase
Child terms with annotated genes: Coenzyme metabolism > iron-sulfur cluster assembly machinery > plastidial SUF system > assembly phase > SUF-BCD scaffold complex > component SUF-B (1); Coenzyme metabolism > iron-sulfur cluster assembly machinery > plastidial SUF system > assembly phase > SUF-BCD scaffold complex > component SUF-C (1); Coenzyme metabolism > iron-sulfur cluster assembly machinery > plastidial SUF system > assembly phase > SUF-BCD scaffold complex > component SUF-D (1)

Coenzyme metabolism > iron-sulfur cluster assembly machinery > plastidial SUF system > assembly phase > SUF-BCD scaffold complex > component SUF-B (1):
- LOC110603654 (UPF0051 protein ABCI8, chloroplastic)

Coenzyme metabolism > iron-sulfur cluster assembly machinery > plastidial SUF system > assembly phase > SUF-BCD scaffold complex > component SUF-C (1):
- LOC110619410 (ABC transporter I family member 6, chloroplastic)

Coenzyme metabolism > iron-sulfur cluster assembly machinery > plastidial SUF system > assembly phase > SUF-BCD scaffold complex > component SUF-D (1):
- manes.s086500
